Organism: Brassica oleracea
Source: PlantRegMap (part 3 of 3)

Genes with the motif in their promoter, continued:
LOC106327699, LOC106327728, LOC106327750, LOC106327755, LOC106327758, LOC106327762, LOC106327777, LOC106327790, LOC106327808, LOC106327810, LOC106327816, LOC106327820, LOC106327833, LOC106327877, LOC106327908, LOC106327927, LOC106327932, LOC106327949, LOC106327951, LOC106327952, LOC106327955, LOC106327963, LOC106327991, LOC106328010, LOC106328011,
LOC106328020, LOC106328026, LOC106328028, LOC106328042, LOC106328050, LOC106328080, LOC106328097, LOC106328104, LOC106328107, LOC106328135, LOC106328136, LOC106328142, LOC106328162, LOC106328178, LOC106328179, LOC106328182, LOC106328188, LOC106328250, LOC106328308, LOC106328316, LOC106328320, LOC106328321, LOC106328331, LOC106328342, LOC106328374,
LOC106328380, LOC106328381, LOC106328390, LOC106328406, LOC106328416, LOC106328421, LOC106328432, LOC106328436, LOC106328437, LOC106328438, LOC106328443, LOC106328445, LOC106328460, LOC106328484, LOC106328492, LOC106328504, LOC106328526, LOC106328535, LOC106328543, LOC106328544, LOC106328577, LOC106328585, LOC106328588, LOC106328593, LOC106328600,
LOC106328606, LOC106328623, LOC106328624, LOC106328674, LOC106328682, LOC106328691, LOC106328693, LOC106328717, LOC106328734, LOC106328755, LOC106328758, LOC106328759, LOC106328773, LOC106328774, LOC106328800, LOC106328801, LOC106328803, LOC106328805, LOC106328811, LOC106328818, LOC106328825, LOC106328836, LOC106328849, LOC106328850, LOC106328856,
LOC106328868, LOC106328895, LOC106328914, LOC106328927, LOC106328945, LOC106328946, LOC106329000, LOC106329005, LOC106329013, LOC106329032, LOC106329055, LOC106329068, LOC106329080, LOC106329089, LOC106329101, LOC106329161, LOC106329191, LOC106329196, LOC106329240, LOC106329269, LOC106329270, LOC106329283, LOC106329285, LOC106329297, LOC106329306,
LOC106329318, LOC106329321, LOC106329325, LOC106329360, LOC106329361, LOC106329367, LOC106329407, LOC106329441, LOC106329445, LOC106329463, LOC106329464, LOC106329473, LOC106329482, LOC106329483, LOC106329495, LOC106329501, LOC106329518, LOC106329528, LOC106329535, LOC106329556, LOC106329588, LOC106329589, LOC106329596, LOC106329598, LOC106329615,
LOC106329624, LOC106329630, LOC106329656, LOC106329671, LOC106329686, LOC106329690, LOC106329693, LOC106329696, LOC106329697, LOC106329699, LOC106329714, LOC106329715, LOC106329731, LOC106329735, LOC106329737, LOC106329746, LOC106329755, LOC106329758, LOC106329759, LOC106329776, LOC106329787, LOC106329789, LOC106329796, LOC106329798, LOC106329810,
LOC106329822, LOC106329824, LOC106329825, LOC106329858, LOC106329860, LOC106329866, LOC106329910, LOC106329913, LOC106329934, LOC106329982, LOC106329991, LOC106330005, LOC106330032, LOC106330036, LOC106330046, LOC106330058, LOC106330085, LOC106330093, LOC106330162, LOC106330169, LOC106330182, LOC106330191, LOC106330201, LOC106330209, LOC106330217,
LOC106330232, LOC106330259, LOC106330262, LOC106330265, LOC106330270, LOC106330283, LOC106330290, LOC106330298, LOC106330361, LOC106330390, LOC106330429, LOC106330440, LOC106330447, LOC106330452, LOC106330461, LOC106330462, LOC106330471, LOC106330475, LOC106330484, LOC106330531, LOC106330533, LOC106330543, LOC106330547, LOC106330555, LOC106330557,
LOC106330561, LOC106330562, LOC106330563, LOC106330565, LOC106330571, LOC106330577, LOC106330588, LOC106330607, LOC106330615, LOC106330629, LOC106330630, LOC106330649, LOC106330659, LOC106330677, LOC106330683, LOC106330685, LOC106330692, LOC106330698, LOC106330705, LOC106330717, LOC106330733, LOC106330737, LOC106330742, LOC106330745, LOC106330747,
LOC106330758, LOC106330759, LOC106330768, LOC106330770, LOC106330774, LOC106330798, LOC106330802, LOC106330807, LOC106330809, LOC106330827, LOC106330855, LOC106330856, LOC106330865, LOC106330868, LOC106330889, LOC106330896, LOC106330903, LOC106330920, LOC106330924, LOC106330937, LOC106330946, LOC106330950, LOC106330958, LOC106330961, LOC106330973,
LOC106330974, LOC106330978, LOC106330981, LOC106330982, LOC106330986, LOC106330990, LOC106331001, LOC106331029, LOC106331058, LOC106331069, LOC106331082, LOC106331083, LOC106331089, LOC106331093, LOC106331102, LOC106331111, LOC106331122, LOC106331129, LOC106331142, LOC106331145, LOC106331149, LOC106331152, LOC106331169, LOC106331179, LOC106331182,
LOC106331183, LOC106331206, LOC106331214, LOC106331222, LOC106331230, LOC106331231, LOC106331237, LOC106331245, LOC106331255, LOC106331259, LOC106331260, LOC106331264, LOC106331275, LOC106331276, LOC106331287, LOC106331305, LOC106331323, LOC106331324, LOC106331327, LOC106331331, LOC106331345, LOC106331348, LOC106331370, LOC106331388, LOC106331418,
LOC106331434, LOC106331481, LOC106331487, LOC106331490, LOC106331491, LOC106331492, LOC106331506, LOC106331535, LOC106331541, LOC106331547, LOC106331566, LOC106331569, LOC106331582, LOC106331593, LOC106331595, LOC106331596, LOC106331598, LOC106331620, LOC106331621, LOC106331629, LOC106331631, LOC106331639, LOC106331667, LOC106331674, LOC106331675,
LOC106331680, LOC106331683, LOC106331700, LOC106331709, LOC106331712, LOC106331714, LOC106331715, LOC106331717, LOC106331729, LOC106331736, LOC106331737, LOC106331789, LOC106331790, LOC106331791, LOC106331801, LOC106331808, LOC106331813, LOC106331814, LOC106331833, LOC106331839, LOC106331850, LOC106331875, LOC106331882, LOC106331952, LOC106331965,
LOC106331981, LOC106331985, LOC106331987, LOC106332004, LOC106332011, LOC106332022, LOC106332030, LOC106332091, LOC106332103, LOC106332107, LOC106332115, LOC106332131, LOC106332133, LOC106332149, LOC106332172, LOC106332176, LOC106332180, LOC106332181, LOC106332187, LOC106332192, LOC106332209, LOC106332232, LOC106332233, LOC106332248, LOC106332250,
LOC106332251, LOC106332254, LOC106332256, LOC106332265, LOC106332280, LOC106332285, LOC106332302, LOC106332311, LOC106332315, LOC106332319, LOC106332328, LOC106332344, LOC106332348, LOC106332357, LOC106332380, LOC106332400, LOC106332409, LOC106332427, LOC106332429, LOC106332433, LOC106332486, LOC106332487, LOC106332497, LOC106332513, LOC106332523,
LOC106332531, LOC106332533, LOC106332560, LOC106332583, LOC106332594, LOC106332608, LOC106332644, LOC106332664, LOC106332674, LOC106332710, LOC106332712, LOC106332752, LOC106332755, LOC106332762, LOC106332767, LOC106332776, LOC106332796, LOC106332806, LOC106332818, LOC106332820, LOC106332824, LOC106332834, LOC106332835, LOC106332846, LOC106332858,
LOC106332861, LOC106332862, LOC106332898, LOC106332912, LOC106332914, LOC106332915, LOC106332917, LOC106332921, LOC106332940, LOC106332978, LOC106332980, LOC106332987, LOC106332990, LOC106333002, LOC106333005, LOC106333013, LOC106333045, LOC106333073, LOC106333085, LOC106333117, LOC106333157, LOC106333167, LOC106333195, LOC106333206, LOC106333212,
LOC106333213, LOC106333224, LOC106333243, LOC106333247, LOC106333250, LOC106333252, LOC106333264, LOC106333272, LOC106333282, LOC106333286, LOC106333294, LOC106333330, LOC106333337, LOC106333407, LOC106333408, LOC106333437, LOC106333502, LOC106333511, LOC106333566, LOC106333580, LOC106333601, LOC106333609, LOC106333610, LOC106333649, LOC106333652,
LOC106333670, LOC106333682, LOC106333695, LOC106333696, LOC106333716, LOC106333728, LOC106333744, LOC106333754, LOC106333760, LOC106333769, LOC106333775, LOC106333779, LOC106333782, LOC106333787, LOC106333795, LOC106333804, LOC106333809, LOC106333835, LOC106333857, LOC106333863, LOC106333868, LOC106333870, LOC106333884, LOC106333902, LOC106333916,
LOC106333919, LOC106333930, LOC106333933, LOC106333940, LOC106333941, LOC106333959, LOC106333960, LOC106333964, LOC106333983, LOC106333991, LOC106334003, LOC106334014, LOC106334024, LOC106334075, LOC106334090, LOC106334100, LOC106334101, LOC106334126, LOC106334139, LOC106334140, LOC106334143, LOC106334147, LOC106334148, LOC106334165, LOC106334189,
LOC106334195, LOC106334198, LOC106334201, LOC106334214, LOC106334225, LOC106334249, LOC106334260, LOC106334268, LOC106334295, LOC106334298, LOC106334304, LOC106334307, LOC106334309, LOC106334312, LOC106334348, LOC106334393, LOC106334406, LOC106334414, LOC106334430, LOC106334445, LOC106334446, LOC106334452, LOC106334453, LOC106334460, LOC106334465,
LOC106334476, LOC106334489, LOC106334491, LOC106334516, LOC106334519, LOC106334529, LOC106334530, LOC106334533, LOC106334536, LOC106334582, LOC106334588, LOC106334598, LOC106334624, LOC106334630, LOC106334634, LOC106334640, LOC106334655, LOC106334662, LOC106334672, LOC106334691, LOC106334756, LOC106334784, LOC106334793, LOC106334846, LOC106334850,
LOC106334873, LOC106334876, LOC106334910, LOC106334920, LOC106334929, LOC106334935, LOC106334949, LOC106334987, LOC106335007, LOC106335008, LOC106335017, LOC106335027, LOC106335028, LOC106335042, LOC106335044, LOC106335046, LOC106335060, LOC106335064, LOC106335067, LOC106335075, LOC106335080, LOC106335083, LOC106335114, LOC106335128, LOC106335137,
LOC106335150, LOC106335163, LOC106335164, LOC106335165, LOC106335175, LOC106335184, LOC106335229, LOC106335234, LOC106335247, LOC106335250, LOC106335257, LOC106335272, LOC106335280, LOC106335282, LOC106335284, LOC106335297, LOC106335304, LOC106335309, LOC106335317, LOC106335323, LOC106335347, LOC106335361, LOC106335378, LOC106335382, LOC106335383,
LOC106335423, LOC106335427, LOC106335428, LOC106335432, LOC106335471, LOC106335473, LOC106335484, LOC106335486, LOC106335487, LOC106335497, LOC106335511, LOC106335533, LOC106335550, LOC106335593, LOC106335608, LOC106335644, LOC106335649, LOC106335672, LOC106335692, LOC106335726, LOC106335733, LOC106335752, LOC106335777, LOC106335780, LOC106335784,
LOC106335793, LOC106335815, LOC106335817, LOC106335825, LOC106335826, LOC106335828, LOC106335841, LOC106335860, LOC106335866, LOC106335895, LOC106335923, LOC106335936, LOC106335942, LOC106335951, LOC106335960, LOC106336004, LOC106336009, LOC106336011, LOC106336016, LOC106336023, LOC106336036, LOC106336048, LOC106336055, LOC106336063, LOC106336064,
LOC106336110, LOC106336129, LOC106336140, LOC106336153, LOC106336175, LOC106336192, LOC106336195, LOC106336220, LOC106336223, LOC106336232, LOC106336234, LOC106336251, LOC106336267, LOC106336277, LOC106336355, LOC106336361, LOC106336364, LOC106336368, LOC106336376, LOC106336380, LOC106336393, LOC106336394, LOC106336395, LOC106336410, LOC106336418,
LOC106336421, LOC106336432, LOC106336459, LOC106336478, LOC106336484, LOC106336499, LOC106336504, LOC106336505, LOC106336513, LOC106336546, LOC106336547, LOC106336566, LOC106336606, LOC106336614, LOC106336618, LOC106336655, LOC106336656, LOC106336667, LOC106336675, LOC106336677, LOC106336681, LOC106336686, LOC106336699, LOC106336703, LOC106336710,
LOC106336720, LOC106336746, LOC106336748, LOC106336758, LOC106336768, LOC106336777, LOC106336791, LOC106336830, LOC106336838, LOC106336865, LOC106336877, LOC106336887, LOC106336913, LOC106336928, LOC106336950, LOC106336956, LOC106336970, LOC106336976, LOC106337008, LOC106337024, LOC106337054, LOC106337085, LOC106337093, LOC106337094, LOC106337111,
LOC106337123, LOC106337139, LOC106337159, LOC106337167, LOC106337192, LOC106337220, LOC106337236, LOC106337245, LOC106337251, LOC106337271, LOC106337272, LOC106337277, LOC106337284, LOC106337287, LOC106337298, LOC106337302, LOC106337307, LOC106337321, LOC106337332, LOC106337354, LOC106337375, LOC106337391, LOC106337398, LOC106337417, LOC106337445,
LOC106337447, LOC106337455, LOC106337471, LOC106337476, LOC106337478, LOC106337492, LOC106337508, LOC106337511, LOC106337613, LOC106337621, LOC106337634, LOC106337638, LOC106337646, LOC106337680, LOC106337707, LOC106337720, LOC106337724, LOC106337760, LOC106337790, LOC106337791, LOC106337797, LOC106337808, LOC106337822, LOC106337823, LOC106337824,
LOC106337850, LOC106337852, LOC106337855, LOC106337860, LOC106337874, LOC106337883, LOC106337884, LOC106337895, LOC106337911, LOC106337927, LOC106337943, LOC106337947, LOC106337970, LOC106337979, LOC106338013, LOC106338047, LOC106338048, LOC106338058, LOC106338062, LOC106338063, LOC106338065, LOC106338066, LOC106338072, LOC106338086, LOC106338087,
LOC106338089, LOC106338103, LOC106338111, LOC106338117, LOC106338131, LOC106338168, LOC106338170, LOC106338171, LOC106338189, LOC106338190, LOC106338238, LOC106338276, LOC106338280, LOC106338282, LOC106338283, LOC106338293, LOC106338325, LOC106338331, LOC106338360, LOC106338370, LOC106338396, LOC106338398, LOC106338402, LOC106338413, LOC106338414,
LOC106338415, LOC106338437, LOC106338443, LOC106338535, LOC106338542, LOC106338547, LOC106338555, LOC106338557, LOC106338570, LOC106338573, LOC106338582, LOC106338587, LOC106338595, LOC106338597, LOC106338613, LOC106338619, LOC106338632, LOC106338640, LOC106338641, LOC106338644, LOC106338653, LOC106338661, LOC106338695, LOC106338709, LOC106338722,
LOC106338733, LOC106338742, LOC106338746, LOC106338750, LOC106338758, LOC106338768, LOC106338802, LOC106338807, LOC106338850, LOC106338851, LOC106338876, LOC106338884, LOC106338885, LOC106338893, LOC106338899, LOC106338901, LOC106338902, LOC106338914, LOC106338915, LOC106338933, LOC106338940, LOC106338967, LOC106338971, LOC106338976, LOC106338979,
LOC106338991, LOC106339001, LOC106339012, LOC106339022, LOC106339026, LOC106339043, LOC106339044, LOC106339050, LOC106339056, LOC106339061, LOC106339065, LOC106339077, LOC106339094, LOC106339097, LOC106339120, LOC106339162, LOC106339181, LOC106339197, LOC106339231, LOC106339232, LOC106339233, LOC106339243, LOC106339248, LOC106339256, LOC106339261,
LOC106339284, LOC106339299, LOC106339317, LOC106339319, LOC106339337, LOC106339349, LOC106339364, LOC106339370, LOC106339381, LOC106339392, LOC106339394, LOC106339408, LOC106339409, LOC106339418, LOC106339420, LOC106339435, LOC106339437, LOC106339444, LOC106339465, LOC106339469, LOC106339474, LOC106339494, LOC106339518, LOC106339521, LOC106339528,
LOC106339541, LOC106339579, LOC106339587, LOC106339634, LOC106339641, LOC106339658, LOC106339676, LOC106339677, LOC106339688, LOC106339692, LOC106339729, LOC106339735, LOC106339737, LOC106339787, LOC106339788, LOC106339814, LOC106339849, LOC106339850, LOC106339851, LOC106339890, LOC106339923, LOC106339954, LOC106339959, LOC106339965, LOC106339967,
LOC106339969, LOC106339978, LOC106339979, LOC106340012, LOC106340047, LOC106340068, LOC106340069, LOC106340077, LOC106340103, LOC106340111, LOC106340150, LOC106340152, LOC106340175, LOC106340189, LOC106340198, LOC106340207, LOC106340298, LOC106340306, LOC106340323, LOC106340366, LOC106340403, LOC106340412, LOC106340431, LOC106340433, LOC106340436,
LOC106340442, LOC106340450, LOC106340490, LOC106340540, LOC106340543, LOC106340557, LOC106340568, LOC106340634, LOC106340639, LOC106340652, LOC106340697, LOC106340702, LOC106340750, LOC106340799, LOC106340814, LOC106340824, LOC106340864, LOC106340878, LOC106340894, LOC106340922, LOC106340936, LOC106340952, LOC106340959, LOC106340962, LOC106341025,
LOC106341030, LOC106341031, LOC106341044, LOC106341052, LOC106341065, LOC106341090, LOC106341093, LOC106341096, LOC106341098, LOC106341131, LOC106341152, LOC106341160, LOC106341171, LOC106341182, LOC106341186, LOC106341187, LOC106341200, LOC106341201, LOC106341203, LOC106341218, LOC106341228, LOC106341230, LOC106341234, LOC106341237, LOC106341245,
LOC106341247, LOC106341252, LOC106341255, LOC106341256, LOC106341260, LOC106341262, LOC106341286, LOC106341302, LOC106341325, LOC106341343, LOC106341377, LOC106341386, LOC106341393, LOC106341405, LOC106341430, LOC106341454, LOC106341464, LOC106341486, LOC106341490, LOC106341494, LOC106341514, LOC106341528, LOC106341541, LOC106341543, LOC106341564,
LOC106341572, LOC106341601, LOC106341606, LOC106341676, LOC106341690, LOC106341691, LOC106341708, LOC106341713, LOC106341723, LOC106341725, LOC106341734, LOC106341763, LOC106341768, LOC106341769, LOC106341773, LOC106341783, LOC106341813, LOC106341814, LOC106341823, LOC106341844, LOC106341861, LOC106341865, LOC106341872, LOC106341894, LOC106341898,
LOC106341899, LOC106341904, LOC106341918, LOC106341945, LOC106341946, LOC106341950, LOC106341960, LOC106341963, LOC106341988, LOC106342005, LOC106342007, LOC106342009, LOC106342015, LOC106342016, LOC106342047, LOC106342065, LOC106342068, LOC106342091, LOC106342093, LOC106342094, LOC106342104, LOC106342105, LOC106342112, LOC106342113, LOC106342114,
LOC106342127, LOC106342132, LOC106342137, LOC106342154, LOC106342181, LOC106342190, LOC106342199, LOC106342208, LOC106342216, LOC106342226, LOC106342236, LOC106342266, LOC106342282, LOC106342310, LOC106342319, LOC106342323, LOC106342339, LOC106342378, LOC106342383, LOC106342404, LOC106342407, LOC106342411, LOC106342412, LOC106342429, LOC106342434,
LOC106342448, LOC106342463, LOC106342488, LOC106342494, LOC106342498, LOC106342518, LOC106342531, LOC106342546, LOC106342571, LOC106342591, LOC106342594, LOC106342595, LOC106342603, LOC106342604, LOC106342619, LOC106342634, LOC106342637, LOC106342640, LOC106342658, LOC106342691, LOC106342697, LOC106342701, LOC106342720, LOC106342732, LOC106342740,
LOC106342745, LOC106342754, LOC106342756, LOC106342779, LOC106342793, LOC106342801, LOC106342808, LOC106342814, LOC106342815, LOC106342824, LOC106342836, LOC106342843, LOC106342853, LOC106342864, LOC106342881, LOC106342884, LOC106342888, LOC106342892, LOC106342902, LOC106342961, LOC106342965, LOC106342970, LOC106342971, LOC106342981, LOC106342985,
LOC106342997, LOC106343017, LOC106343052, LOC106343084, LOC106343103, LOC106343108, LOC106343109, LOC106343120, LOC106343122, LOC106343123, LOC106343147, LOC106343164, LOC106343182, LOC106343188, LOC106343197, LOC106343202, LOC106343203, LOC106343213, LOC106343227, LOC106343252, LOC106343259, LOC106343271, LOC106343277, LOC106343280, LOC106343311,
LOC106343341, LOC106343354, LOC106343368, LOC106343378, LOC106343404, LOC106343405, LOC106343427, LOC106343431, LOC106343458, LOC106343463, LOC106343464, LOC106343485, LOC106343494, LOC106343507, LOC106343510, LOC106343515, LOC106343517, LOC106343518, LOC106343531, LOC106343552, LOC106343553, LOC106343580, LOC106343583, LOC106343588, LOC106343602,
LOC106343606, LOC106343617, LOC106343637, LOC106343642, LOC106343660, LOC106343665, LOC106343686, LOC106343695, LOC106343698, LOC106343707, LOC106343711, LOC106343719, LOC106343725, LOC106343747, LOC106343757, LOC106343761, LOC106343769, LOC106343770, LOC106343785, LOC106343786, LOC106343791, LOC106343794, LOC106343811, LOC106343815, LOC106343817,
LOC106343837, LOC106343839, LOC106343848, LOC106343849, LOC106343858, LOC106343860, LOC106343869, LOC106343919, LOC106343921, LOC106343937, LOC106343951, LOC106343961, LOC106343969, LOC106343970, LOC106343976, LOC106343978, LOC106343990, LOC106343991, LOC106344006, LOC106344007, LOC106344008, LOC106344015, LOC106344021, LOC106344022, LOC106344026,
LOC106344031, LOC106344032, LOC106344042, LOC106344047, LOC106344068, LOC106344122, LOC106344145, LOC106344147, LOC106344192, LOC106344225, LOC106344248, LOC106344266, LOC106344272, LOC106344278, LOC106344280, LOC106344282, LOC106344305, LOC106344307, LOC106344323, LOC106344325, LOC106344349, LOC106344353, LOC106344366, LOC106344376, LOC106344382,
LOC106344383, LOC106344393, LOC106344403, LOC106344407, LOC106344443, LOC106344452, LOC106344456, LOC106344464, LOC106344466, LOC106344491, LOC106344494, LOC106344497, LOC106344515, LOC106344537, LOC106344543, LOC106344556, LOC106344558, LOC106344567, LOC106344568, LOC106344570, LOC106344572, LOC106344575, LOC106344577, LOC106344589, LOC106344592,
LOC106344602, LOC106344608, LOC106344639, LOC106344644, LOC106344654, LOC106344662, LOC106344671, LOC106344685, LOC106344689, LOC106344709, LOC106344726, LOC106344736, LOC106344780, LOC106344784, LOC106344786, LOC106344795, LOC106344825, LOC106344840, LOC106344843, LOC106344850, LOC106344858, LOC106344875, LOC106344879, LOC106344895, LOC106344913,
LOC106344922, LOC106344924, LOC106344928, LOC106344942, LOC106344946, LOC106344980, LOC106344994, LOC106344998, LOC106345001, LOC106345026, LOC106345036, LOC106345041, LOC106345053, LOC106345057, LOC106345059, LOC106345063, LOC106345072, LOC106345082, LOC106345101, LOC106345139, nad4L, orf101e, orf115b, orf116, orf161,
TRNAA-AGC, TRNAA-CGC, TRNAA-UGC, TRNAC-GCA, TRNAD-GUC, TRNAE-CUC, TRNAE-UUC, TRNAF-GAA, TRNAG-GCC, TRNAH-GUG, TRNAI-AAU, TRNAI-UAU, TRNAK-CUU, TRNAK-UUU, TRNAL-AAG, TRNAL-CAA, TRNAL-CAG, TRNAL-UAA, TRNAM-CAU, TRNAN-GUU, TRNAP-AGG, TRNAP-UGG, TRNAQ-CUG, TRNAQ-UUG, TRNAR-ACG,
TRNAR-CCU, TRNAS-AGA, TRNAS-CGA, TRNAS-GCU, TRNAS-UGA, TRNAT-AGU, TRNAT-UGU, TRNAV-AAC, TRNAV-CAC, TRNAV-UAC, TRNAW-CCA, TRNAY-GUA, trnD, trnI, trnK

Regulon: LOC106334066 targets
